Transport, Outer Membrane Porin in Streptomyces albus subsp albus NRRL F 4971
Subsystem of EMBL GEMs Streptomyces albus subsp albus NRRL F 4971, a genome-scale metabolic model of Streptomyces albus subsp albus NRRL F 4971. It holds 79 reactions and 2 genes.
The model file names no subsystems; reactions are grouped by the subsystem or pathway that their identifiers have in BiGG, VMH, KEGG or MetaCyc, so a group may be only a fragment of its pathway.

reaction | equation | compartment | EC | gene rule | PMID
N-Acetyl-D-glucosamine transport via diffusion (extracellular to periplasm) | N-Acetyl-D-glucosamine [extracellular space] <=> N-Acetyl-D-glucosamine [periplasm] | several | - | - | -
Acetate transport via diffusion (extracellular to periplasm) | Acetate [extracellular space] <=> Acetate [periplasm] | several | - | WP_078843522.1 | -
Adenine transport via diffusion (extracellular to periplasm) | Adenine [extracellular space] <=> Adenine [periplasm] | several | - | - | -
Agmatine transport via diffusion (extracellular to periplasm) | Agmatine [extracellular space] <=> Agmatine [periplasm] | several | - | - | -
AMP transport via diffusion (extracellular to periplasm) | AMP [extracellular space] <=> AMP [periplasm] | several | - | - | -
L-arabinose transport via diffusion (extracellular to periplasm) | L-Arabinose [extracellular space] <=> L-Arabinose [periplasm] | several | - | - | -
Arsenite transport via diffusion (extracellular to periplasm) | Arsenite [extracellular space] <=> Arsenite [periplasm] | several | - | - | -
Butyrate transport via diffusion (extracellular to periplasm) | Butyrate (n-C4:0) [extracellular space] <=> Butyrate (n-C4:0) [periplasm] | several | - | WP_078843522.1 | -
Calcium (Ca+2) transport via diffusion (extracellular to periplasm) | Calcium [extracellular space] <=> Calcium [periplasm] | several | 3.6.3.8 | WP_078843522.1 | -
Cadmium (Cd+2) transport via diffusion (extracellular to periplasm) | Cadmium [extracellular space] <=> Cadmium [periplasm] | several | - | WP_078843522.1 | -
Choline transport via diffusion (extracellular to periplasm) | Choline [extracellular space] <=> Choline [periplasm] | several | - | - | -
Cellobiose transport transport via diffusion extracellular to periplasm | Cellobiose [extracellular space] <=> Cellobiose [periplasm] | several | - | WP_030548991.1 | -
Cellobiose transport via permease | Cellobiose [periplasm] => Cellobiose [cytosol] | several | - | - | -
Chloride (Cl-1) transport via diffusion (extracellular to periplasm) | Chloride [extracellular space] <=> Chloride [periplasm] | several | - | WP_078843522.1 | -
CMP transport via diffusion (extracellular to periplasm) | CMP [extracellular space] <=> CMP [periplasm] | several | - | - | -
CO2 transport via diffusion (extracellular to periplasm) | CO2 [extracellular space] <=> CO2 [periplasm] | several | - | WP_078843522.1 | -
Cobalt (Co+2) transport via diffusion (extracellular to periplasm) | Co2+ [extracellular space] <=> Co2+ [periplasm] | several | - | WP_078843522.1 | -
L-cysteine transport via diffusion (extracellular to periplasm) | L-Cysteine [extracellular space] <=> L-Cysteine [periplasm] | several | - | - | -
D-Alanine transport via diffusion (extracellular to periplasm) | D-Alanine [extracellular space] <=> D-Alanine [periplasm] | several | - | - | -
DAMP transport via diffusion (extracellular to periplasm) | DAMP [extracellular space] <=> DAMP [periplasm] | several | - | - | -
D-arabinose transport via diffusion (extracellular to periplasm) | D Arabinose [extracellular space] <=> D Arabinose [periplasm] | several | - | WP_030548991.1 | -
Decanoate transport via diffusion (extracellular to periplasm) | Decanoate (n-C10:0) [extracellular space] <=> Decanoate (n-C10:0) [periplasm] | several | - | - | -
DCMP transport via diffusion (extracellular to periplasm) | DCMP [extracellular space] <=> DCMP [periplasm] | several | - | - | -
DGMP transport via diffusion (extracellular to periplasm) | DGMP [extracellular space] <=> DGMP [periplasm] | several | - | - | -
Deoxyguanosine transport via diffusion (extracellular to periplasm) | Deoxyguanosine [extracellular space] <=> Deoxyguanosine [periplasm] | several | - | - | -
D-lactate transport via diffusion (extracellular to periplasm) | D-Lactate [extracellular space] <=> D-Lactate [periplasm] | several | - | - | -
DTMP transport via diffusion (extracellular to periplasm) | DTMP [extracellular space] <=> DTMP [periplasm] | several | - | - | -
Ethanol transport via diffusion (extracellular to periplasm) | Ethanol [extracellular space] <=> Ethanol [periplasm] | several | - | WP_078843522.1 | -
Iron (II) transport via diffusion (extracellular to periplasm) | Fe2+ [extracellular space] <=> Fe2+ [periplasm] | several | - | WP_078843522.1 | -
Iron (III) transport via diffusion (extracellular to periplasm) | Fe3+ [extracellular space] <=> Fe3+ [periplasm] | several | - | WP_078843522.1 | -
Formate transport via diffusion (extracellular to periplasm) | Formate [extracellular space] <=> Formate [periplasm] | several | - | WP_078843522.1 | -
Glycero-3-phosphoethanolamine transport via diffusion (extracellular to periplasm) | Sn-Glycero-3-phosphoethanolamine [extracellular space] <=> Sn-Glycero-3-phosphoethanolamine [periplasm] | several | - | - | -
D-galacturonate transport via diffusion (extracellular to periplasm) | D-Galacturonate [extracellular space] <=> D-Galacturonate [periplasm] | several | - | WP_078843522.1 | -
Glucose transport via diffusion (extracellular to periplasm) | D-Glucose [extracellular space] <=> D-Glucose [periplasm] | several | - | - | -
D-glucuronat transport via diffusion (extracellular to periplasm) | D-Glucuronate [extracellular space] <=> D-Glucuronate [periplasm] | several | - | WP_078843522.1 | -
Glycerol transport via diffusion (extracellular to periplasm) | Glycerol [extracellular space] <=> Glycerol [periplasm] | several | - | WP_078843522.1 | -
GMP transport via diffusion (extracellular to periplasm) | GMP [extracellular space] <=> GMP [periplasm] | several | - | - | -
Guanosine transport via diffusion (extracellular to periplasm) | Guanosine [extracellular space] <=> Guanosine [periplasm] | several | - | - | -
H2O transport via diffusion (extracellular to periplasm) | H2O [extracellular space] <=> H2O [periplasm] | several | - | WP_078843522.1 (can also be spontaneous) | -
Hydrogen transport via diffusion (extracellular to periplasm) | H2 [extracellular space] <=> H2 [periplasm] | several | - | WP_078843522.1 | -
L-histidine transport via diffusion (extracellular to periplasm) | L-Histidine [extracellular space] <=> L-Histidine [periplasm] | several | - | - | -
Proton transport via diffusion (extracellular to periplasm) | H+ [extracellular space] <=> H+ [periplasm] | several | - | WP_078843522.1 | -
Hypoxanthine transport via diffusion (extracellular to periplasm) | Hypoxanthine [extracellular space] <=> Hypoxanthine [periplasm] | several | - | WP_078843522.1 | -
L-isoleucine transport via diffusion (extracellular to periplasm) | L-Isoleucine [extracellular space] <=> L-Isoleucine [periplasm] | several | - | WP_078843522.1 | -
IMP transport via diffusion (extracellular to periplasm) | IMP [extracellular space] <=> IMP [periplasm] | several | - | - | -
Inositol transport via diffusion (extracellular to periplasm) | Myo-Inositol [extracellular space] <=> Myo-Inositol [periplasm] | several | - | - | -
Potassium transport via diffusion (extracellular to periplasm) | Potassium [extracellular space] <=> Potassium [periplasm] | several | - | WP_078843522.1 | -
L-leucine transport via diffusion (extracellular to periplasm) | L-Leucine [extracellular space] <=> L-Leucine [periplasm] | several | - | WP_078843522.1 | -
L-lactate transport via diffusion (extracellular to periplasm) | L-Lactate [extracellular space] <=> L-Lactate [periplasm] | several | - | - | -
L-lysine transport via diffusion (extracellular to periplasm) | L-Lysine [extracellular space] <=> L-Lysine [periplasm] | several | - | WP_078843522.1 | -
Methanol transport via diffusion (extracellular to periplasm) | Methanol [extracellular space] <=> Methanol [periplasm] | several | - | WP_078843522.1 | -
Magnesium (Mg+2) transport via diffusion (extracellular to periplasm) | Magnesium [extracellular space] <=> Magnesium [periplasm] | several | - | WP_078843522.1 | -
Manganese (Mn+2) transport via diffusion (extracellular to periplasm) | Mn2+ [extracellular space] <=> Mn2+ [periplasm] | several | - | WP_078843522.1 | -
Methanesulfonate transport via diffusion (extracellular to periplasm) | Methanesulfonate [extracellular space] <=> Methanesulfonate [periplasm] | several | - | WP_078843522.1 | -
Nitrious oxide transport via diffusion (extracellular to periplasm) | Nitrous oxide [extracellular space] <=> Nitrous oxide [periplasm] | several | - | - | -
Sodium transport via diffusion (extracellular to periplasm) | Sodium [extracellular space] <=> Sodium [periplasm] | several | - | WP_078843522.1 | -
Ammonia transport via diffusion (extracellular to periplasm) | Ammonium [extracellular space] <=> Ammonium [periplasm] | several | - | WP_078843522.1 (can also be spontaneous) | -
Nickel transport via diffusion (extracellular to periplasm) | Nickel [extracellular space] <=> Nickel [periplasm] | several | - | WP_078843522.1 | -
Nitrite transport via diffusion (extracellular to periplasm) | Nitrite [extracellular space] <=> Nitrite [periplasm] | several | - | WP_078843522.1 | -
Nitrate transport via diffusion (extracellular to periplasm) | Nitrate [extracellular space] <=> Nitrate [periplasm] | several | - | WP_078843522.1 | -
Octanoate transport via diffusion (extracellular to periplasm) | Octanoate (n-C8:0) [extracellular space] <=> Octanoate (n-C8:0) [periplasm] | several | - | - | -
Phosphate transport via diffusion (extracellular to periplasm) | Phosphate [extracellular space] <=> Phosphate [periplasm] | several | - | WP_078843522.1 | -
Propionate transport via diffusion | Propionate (n-C3:0) [extracellular space] <=> Propionate (n-C3:0) [periplasm] | several | - | WP_078843522.1 | -
L-Prolinylglycine transport via diffusion (extracellular to periplasm) | L-Prolinylglycine [extracellular space] <=> L-Prolinylglycine [periplasm] | several | - | - | -
L-proline transport via diffusion (extracellular to periplasm) | L-Proline [extracellular space] <=> L-Proline [periplasm] | several | - | - | -
Putrescine transport via diffusion (extracellular to periplasm) | Putrescine [extracellular space] <=> Putrescine [periplasm] | several | - | - | -
Pyruvate transport via diffusion (extracellular to periplasm) | Pyruvate [extracellular space] <=> Pyruvate [periplasm] | several | - | WP_078843522.1 | -
Raffinose transport transport via diffusion extracellular to periplasm | Raffinose [extracellular space] <=> Raffinose [periplasm] | several | - | WP_030548991.1 | -
Salicin transport transport via diffusion extracellular to periplasm | Salicin [extracellular space] <=> Salicin [periplasm] | several | - | WP_030548991.1 | -
Shikimate transport via diffusion (extracellular to periplasm) | Shikimate [extracellular space] <=> Shikimate [periplasm] | several | - | - | -
Sulfate transport via diffusion (extracellular to periplasm) | Sulfate [extracellular space] <=> Sulfate [periplasm] | several | - | WP_078843522.1 | -
D-tartrate transport via diffusion (extracellular to periplasm) | D-tartrate [extracellular space] <=> D-tartrate [periplasm] | several | - | - | -
Taurine transport via diffusion (extracellular to periplasm) | Taurine [extracellular space] <=> Taurine [periplasm] | several | - | WP_078843522.1 | -
UMP transport via diffusion (extracellular to periplasm) | UMP [extracellular space] <=> UMP [periplasm] | several | - | - | -
Uracil transport via diffusion (extracellular to periplasm) | Uracil [extracellular space] <=> Uracil [periplasm] | several | - | - | -
L-valine transport via diffusion (extracellular to periplasm) | L-Valine [extracellular space] <=> L-Valine [periplasm] | several | - | WP_078843522.1 | -
XMP transport via diffusion (extracellular to periplasm) | Xanthosine 5'-phosphate [extracellular space] <=> Xanthosine 5'-phosphate [periplasm] | several | - | - | -
Xanthosine transport via diffusion (extracellular to periplasm) | Xanthosine [extracellular space] <=> Xanthosine [periplasm] | several | - | - | -
Zinc (Zn+2) transport via diffusion (extracellular to periplasm) | Zinc [extracellular space] <=> Zinc [periplasm] | several | - | WP_078843522.1 | -

Genes: WP_078843522.1, WP_030548991.1